Clusters of the STRING functional association network
Organism: Cucumis sativus

Detoxification of Reactive Oxygen Species, and Peptide methionine sulfoxide reductase: Csa_7G073610, Csa_7G392410, Csa_6G014850, Csa_7G378460, Csa_6G153480, Csa_6G408810, Csa_6G427980, Csa_6G510230, Csa_6G504620, Csa_5G189900, Csa_6G505300, Csa_5G154200, Csa_5G604150, Csa_5G154190, Csa_5G523190, Csa_5G190500, Csa_4G025100, Csa_5G645140, Csa_4G013040, Csa_4G169490, Csa_4G334700, Csa_3G000140, Csa_4G651840, Csa_4G622800, Csa_3G132010, Csa_3G150230, Csa_3G119600, Csa_3G171050, Csa_3G778410, Csa_3G865340, Csa_3G748800, Csa_3G902950, Csa_2G362505, Csa_2G362500, Csa_1G002810, Csa_1G065970, Csa_1G701390, Csa_1G696490, GRX5, GRX2, GRX7, GRX3, GRX8
Redox-active center, and Glutathione peroxidase: Csa_7G392410, Csa_7G378460, Csa_6G153480, Csa_6G408810, Csa_6G427980, Csa_6G510230, Csa_6G504620, Csa_5G189900, Csa_5G154200, Csa_5G604150, Csa_5G154190, Csa_5G523190, Csa_4G013040, Csa_4G169490, Csa_4G334700, Csa_3G000140, Csa_4G651840, Csa_3G132010, Csa_3G171050, Csa_3G778410, Csa_3G865340, Csa_3G748800, Csa_3G902950, Csa_2G362505, Csa_2G362500, Csa_1G065970, Csa_1G701390, Csa_1G696490, GRX2, GRX7, GRX3
Redox-active center, and Glutathione peroxidase: Csa_7G392410, Csa_7G378460, Csa_6G153480, Csa_6G408810, Csa_6G427980, Csa_6G510230, Csa_5G154200, Csa_5G604150, Csa_5G154190, Csa_5G523190, Csa_4G013040, Csa_4G169490, Csa_4G334700, Csa_3G000140, Csa_4G651840, Csa_3G132010, Csa_3G171050, Csa_3G778410, Csa_3G865340, Csa_3G748800, Csa_3G902950, Csa_2G362500, Csa_1G065970, Csa_1G701390, Csa_1G696490
Mixed, incl. Glutathione peroxidase, and Antioxidant: Csa_7G392410, Csa_7G378460, Csa_6G153480, Csa_6G408810, Csa_5G154200, Csa_5G604150, Csa_5G154190, Csa_5G523190, Csa_4G013040, Csa_4G651840, Csa_3G132010, Csa_3G171050, Csa_3G865340, Csa_3G748800, Csa_2G362500, Csa_1G065970, Csa_1G701390, Csa_1G696490
Glutathione peroxidase, and Antioxidant: Csa_7G378460, Csa_6G153480, Csa_6G408810, Csa_5G154200, Csa_5G154190, Csa_4G013040, Csa_4G651840, Csa_3G132010, Csa_3G171050, Csa_2G362500, Csa_1G065970, Csa_1G701390, Csa_1G696490
Glutathione peroxidase: Csa_7G378460, Csa_5G154200, Csa_5G154190, Csa_4G013040, Csa_4G651840
Thioredoxin reductase, and Cysteine desulfurase: Csa_6G427980, Csa_6G510230, Csa_4G169490, Csa_3G000140, Csa_3G778410
Peptide methionine sulfoxide reductase, and SelR domain: Csa_7G073610, Csa_6G505300, Csa_4G025100, Csa_4G622800, Csa_3G150230, Csa_1G002810
Mixed, incl. Response to superoxide, and Glyoxal metabolic process: Csa_7G073590, Csa_7G447090, Csa_6G356990, Csa_6G148290, OP1, Csa_5G161970, Csa_5G610340, Csa_4G025180, Csa_4G082360, Csa_4G192040, Csa_3G038120, Csa_4G658590, Csa_3G748260, Csa_2G013250, Csa_3G895080, Csa_2G270150, Csa_1G025980, Csa_1G571850, SOD
Superoxide dismutase activity, and Catalase, mono-functional, haem-containing, clades 1 and 3: Csa_6G356990, Csa_6G148290, Csa_4G025180, Csa_4G082360, Csa_4G192040, Csa_3G038120, Csa_4G658590, Csa_2G013250, Csa_1G025980, Csa_1G571850, SOD
Superoxide dismutase activity: Csa_6G148290, Csa_4G025180, Csa_4G192040, Csa_2G013250, Csa_1G025980, Csa_1G571850
Sulfide oxidation to sulfate, and Cyclic phosphodiesterase: Csa_7G447090, OP1, Csa_5G161970, Csa_3G895080, Csa_2G270150
Positive regulation of cell differentiation, and Inflammasomes: Csa_6G446490, Csa_6G526460, WRKY46, WRKY53, Csa_2G362490
Mixed, incl. Thioredoxin, and High mobility group protein HMGA: Csa_6G343710, Csa_5G524830, Csa_5G568810, Csa_5G495940, Csa_5G602750, Csa_5G589930, Csa_4G290740, Csa_4G658600, Csa_3G104920, Csa_2G346600, Csa_2G345990
Mixed, incl. Thioredoxin, and Catalase activity: Csa_6G343710, Csa_4G290740, Csa_4G658600, Csa_3G104920, Csa_2G346600, Csa_2G345990
Mixed, incl. High mobility group protein HMGA, and Bet v I type allergen: Csa_5G524830, Csa_5G568810, Csa_5G495940, Csa_5G602750, Csa_5G589930
Ascorbate and aldarate metabolism: Csa_7G011830, Csa_7G067450, Csa_7G219200, Csa_6G383010, Csa_6G507100, Csa_6G451470, Csa_6G298480, Csa_5G179760, Csa_5G524740, Csa_4G236360, Csa_3G116800, Csa_3G285550, Csa_3G889840, Csa_2G011460, Csa_3G775240, Csa_2G100000, Csa_2G381780, Csa_1G604040, Csa_1G602540, Csa_1G602530, Csa_1G479610
Ascorbate and aldarate metabolism: Csa_6G383010, Csa_6G507100, Csa_6G451470, Csa_6G298480, Csa_5G179760, Csa_5G524740, Csa_3G116800, Csa_3G285550, Csa_3G889840, Csa_3G775240, Csa_1G604040, Csa_1G602540, Csa_1G602530
Ascorbate oxidase, first cupredoxin domain, and D-arabinono-1,4-lactone oxidase: Csa_3G116800, Csa_3G775240, Csa_1G604040, Csa_1G602540, Csa_1G602530
Dehydroascorbate reductases DHAR1/2/3/4, and Class I peroxidase: Csa_6G383010, Csa_5G179760, Csa_5G524740, Csa_3G285550, Csa_3G889840
L-ascorbic acid biosynthetic process: Csa_7G067450, Csa_7G219200, Csa_4G236360, Csa_2G011460, Csa_2G100000
Glutaredoxin-like, plant II, and Glutaredoxin, eukaryotic/virial: Csa_7G230940, Csa_7G394080, Csa_7G394580, Csa_6G199280, Csa_4G430890, Csa_3G152090, Csa_3G563270, GRX4, Csa_1G427530, Csa_1G427520
TopoisomeraseII, and Glutaredoxin-like, plant II: Csa_7G394580, Csa_6G199280, Csa_4G430890, Csa_3G563270, Csa_1G427520
Mixed, incl. Glutathione catabolic process, and Glutathione biosynthetic process: Csa_6G000060, Csa_6G501260, GSH1, Csa_5G177050, Csa_4G064650, Csa_3G133880, Csa_3G133350, Csa_2G035480, Csa_2G000660, Csa_3G882970, Csa_2G035470, Csa_2G377370, Csa_2G232470, Csa_1G033120, GSH2
Glutathione catabolic process, and Glutathione biosynthetic process: Csa_6G000060, Csa_6G501260, GSH1, Csa_2G035480, Csa_2G000660, Csa_3G882970, Csa_2G035470, Csa_2G377370, Csa_2G232470, GSH2
Gamma-glutamyltranspeptidase, and Glutathione biosynthetic process: Csa_6G501260, GSH1, Csa_2G035480, Csa_2G000660, GSH2
Mixed, incl. Rubredoxin domain, and Ferroxidase activity: Csa_6G187910, Csa_5G215130, Csa_3G776960, Csa_2G012140, Csa_1G560790
Mixed, incl. Cytochrome complex assembly, and Peroxiredoxin-like 2A/B/C: Csa_7G075670, Csa_7G253810, Csa_6G014770, Csa_6G488380, Csa_6G507390, Csa_4G126470, Csa_4G293020, Csa_3G099700, Csa_3G238190, Csa_2G396230, Csa_1G533520, Csa_1G555590
Mixed, incl. Thioredoxin-like, and Peroxiredoxin-like 2A/B/C: Csa_6G488380, Csa_6G507390, Csa_4G293020, Csa_2G396230, Csa_1G555590
Mixed, incl. GDP binding, and ABC-transporter extension domain: Csa_7G451950, Csa_6G147600, Csa_5G149840, Csa_5G175990, Csa_3G846030, Csa_2G079620, Csa_2G079640, Csa_2G297130
Alkyl hydroperoxide reductase subunit C/ Thiol specific antioxidant, and Cytochrome complex assembly: Csa_7G075670, Csa_7G253810, Csa_6G014770, Csa_4G126470, Csa_3G099700
Iron-sulfur cluster assembly, and Prosthetic group metabolic process: Csa_7G329340, Csa_7G429610, Csa_7G452350, Csa_7G193760, Csa_6G004600, Csa_6G139150, Csa_7G412870, Csa_6G139140, Csa_6G045100, Csa_6G428010, Csa_6G430700, Csa_6G490000, Csa_6G497010, Csa_6G486950, Csa_6G408150, Csa_6G517300, Csa_5G148600, Csa_5G172860, Csa_5G586560, Csa_5G649330, Csa_5G614650, Csa_5G593350, Csa_4G038660, Csa_4G025070, Csa_4G004820, Csa_4G540130, Csa_4G540120, MOCS3, Csa_3G215610, Csa_3G260210, Csa_3G782800, Csa_3G238120, Csa_3G776940, Csa_3G903500, Csa_3G658530, Csa_3G731030, Csa_3G776910, Csa_3G895930, Csa_3G852500, Csa_2G034800, Csa_2G301520, Csa_2G074080, Csa_2G292770, Csa_2G349630, ABC1, Csa_1G043070, Csa_1G046100, Csa_1G181420, Csa_1G423200, Csa_1G391590, Csa_1G600220, Csa_1G600210
Iron-sulfur cluster assembly, and BolA protein: Csa_7G452350, Csa_7G193760, Csa_7G412870, Csa_6G045100, Csa_6G486950, Csa_6G408150, Csa_6G517300, Csa_5G172860, Csa_5G586560, Csa_5G614650, Csa_4G038660, Csa_4G025070, Csa_4G004820, Csa_4G540130, Csa_4G540120, Csa_3G782800, Csa_3G776940, Csa_3G658530, Csa_3G731030, Csa_3G776910, Csa_3G895930, Csa_2G301520, Csa_2G074080, Csa_1G043070, Csa_1G046100, Csa_1G181420, Csa_1G391590
Mitochondrial iron-sulfur cluster biogenesis, and BolA protein: Csa_7G193760, Csa_6G045100, Csa_6G486950, Csa_5G172860, Csa_5G586560, Csa_5G614650, Csa_4G004820, Csa_3G782800, Csa_3G776940, Csa_3G731030, Csa_2G301520, Csa_2G074080, Csa_1G043070, Csa_1G046100
FeS cluster insertion, C-terminal, conserved site, and [2Fe-2S] cluster assembly: Csa_6G486950, Csa_5G614650, Csa_3G782800, Csa_3G776940, Csa_1G046100
BolA protein, and Glutaredoxin, PICOT-like: Csa_7G193760, Csa_5G172860, Csa_4G004820, Csa_2G301520, Csa_2G074080
Iron-sulfur cluster assembly: Csa_7G452350, Csa_6G517300, Csa_4G038660, Csa_4G025070, Csa_4G540130, Csa_4G540120, Csa_3G658530, Csa_3G776910, Csa_3G895930, Csa_1G181420
CIA complex, and MIP18 family: Csa_7G452350, Csa_4G038660, Csa_3G776910, Csa_3G895930, Csa_1G181420
Prosthetic group metabolic process, and SUF system FeS cluster assembly, SufBD: Csa_7G329340, Csa_7G429610, Csa_6G004600, Csa_6G139150, Csa_6G139140, Csa_6G428010, Csa_6G430700, Csa_6G490000, Csa_6G497010, Csa_5G649330, Csa_5G593350, MOCS3, Csa_3G215610, Csa_3G260210, Csa_3G903500, Csa_3G852500, Csa_2G034800, Csa_2G292770, Csa_2G349630, ABC1, Csa_1G423200, Csa_1G600220, Csa_1G600210
Mixed, incl. Mo-molybdopterin cofactor sulfurase activity, and SUF system FeS cluster assembly, SufBD: Csa_6G004600, Csa_6G139150, Csa_6G139140, Csa_6G490000, Csa_6G497010, Csa_5G593350, MOCS3, Csa_3G215610, Csa_3G903500, Csa_3G852500, Csa_2G034800, Csa_2G292770, Csa_2G349630, ABC1, Csa_1G423200
